B7ZZP1
Organism: Zea mays

Ligands in cell-cell communication lists:
- B6U4D1: listed by PlantPhoneDB; from orthologs